# Aminobenzoate degradation - Amycolatopsis japonica
KEGG pathway aja00627
Organism: Amycolatopsis japonica (Prokaryotes > Bacteria > Actinomycetota > Amycolatopsis)
Projected from a reference pathway through KEGG orthologs, so not all of it need apply to this organism.
Class: Metabolism > Xenobiotics biodegradation and metabolism

Reactions
Anthranilate => Anthraniloyl-CoA. ATP + Anthranilate + CoA <=> AMP + Diphosphate + Anthraniloyl-CoA (R00982, EC 6.2.1.32). Catalysed by 2-aminobenzoate-CoA ligase: AJAP_21795.
Anthraniloyl-CoA => 2-Amino-5-oxocyclohex-1-enecarbonyl-CoA. Anthraniloyl-CoA + Oxygen + 2 NADH + 2 H+ <=> 2-Amino-5-oxocyclohex-1-enecarbonyl-CoA + H2O + 2 NAD+ (R03998, EC 1.14.13.40). Catalysed by anthraniloyl-CoA monooxygenase: AJAP_03220.
Anthraniloyl-CoA => 2-Amino-5-oxocyclohex-1-enecarbonyl-CoA. Anthraniloyl-CoA + Oxygen + 2 NADPH + 2 H+ <=> 2-Amino-5-oxocyclohex-1-enecarbonyl-CoA + H2O + 2 NADP+ (R03999, EC 1.14.13.40). Catalysed by anthraniloyl-CoA monooxygenase: AJAP_03220.
4-Hydroxybenzaldehyde => 4-Hydroxybenzoate. 4-Hydroxybenzaldehyde + NAD+ + H2O <=> 4-Hydroxybenzoate + NADH + H+ (R01293, EC 1.2.1.28). Catalysed by benzaldehyde dehydrogenase (NAD): xylC (AJAP_34945).
4-Hydroxyphenylglyoxylate => 4-Hydroxybenzaldehyde. 4-Hydroxyphenylglyoxylate <=> 4-Hydroxybenzaldehyde + CO2 (R02672, EC 4.1.1.7). Catalysed by benzoylformate decarboxylase: mdlC (AJAP_02400).
alpha-Oxo-benzeneacetic acid => Benzaldehyde. alpha-Oxo-benzeneacetic acid <=> Benzaldehyde + CO2 (R01764, EC 4.1.1.7). Catalysed by benzoylformate decarboxylase: mdlC.
Benzaldehyde => Benzoate. Benzaldehyde + NAD+ + H2O <=> Benzoate + NADH + H+ (R01419, EC 1.2.1.28). Catalysed by benzaldehyde dehydrogenase (NAD): xylC.
Crotonoyl-CoA => (S)-3-Hydroxybutanoyl-CoA. (S)-3-Hydroxybutanoyl-CoA <=> Crotonoyl-CoA + H2O (R03026, EC 4.2.1.17). Catalysed by enoyl-CoA hydratase: AJAP_07805, AJAP_36900.
Thiobenzamide => Thiobenzamide S-oxide. Thiobenzamide + Oxygen + NADPH + H+ <=> Thiobenzamide S-oxide + NADP+ + H2O (R07836, EC 1.14.13.-). Catalysed by monooxygenase: ethA1 (AJAP_28635), ethA2 (AJAP_28810).
Thiobenzamide S-oxide => Thiobenzamide S,S-dioxide. Thiobenzamide S-oxide + NADPH + H+ + Oxygen <=> Thiobenzamide S,S-dioxide + NADP+ + H2O (R07837, EC 1.14.13.-). Catalysed by monooxygenase: ethA1, ethA2.
Benzamide => Benzoate. Benzamide + H2O <=> Benzoate + Ammonia (R05590, EC 3.5.1.4). Catalysed by amidase: AJAP_04390, AJAP_16720, AJAP_17890, AJAP_23790, amiE (AJAP_30055), AJAP_33500, amiB (AJAP_37520).
